Energy Metabolism in Algoriphagus aquimarinus DSM 23399
Subsystem of EMBL GEMs Algoriphagus aquimarinus DSM 23399, a genome-scale metabolic model of Algoriphagus aquimarinus DSM 23399. It holds 4 reactions and 4 genes.
The model file names no subsystems; reactions are grouped by the subsystem or pathway that their identifiers have in BiGG, VMH, KEGG or MetaCyc, so a group may be only a fragment of its pathway.

reaction | equation | compartment | EC | gene rule | PMID
FADMQOR: Menaquinone:FAD oxidoreductase | FADH2 + Menaquinone 8 → FAD + Menaquinol 8 | cytosol | - | WP_092894812.1 and WP_092895695.1 and WP_092895697.1 | -
FERIRDe: Quinon:iron(III) oxidoreductase | 2 Fe3+ [extracellular space] + Ubiquinol [cytosol] → 2 Fe2+ [extracellular space] + 2 H+ [extracellular space] + Ubiquinone [cytosol] | several | - | - | -
NADFADOR: NAD:FAD oxidoreductase | FADH2 + 2 NAD+ + Ferredoxin (reduced form 4:2) ⇌ FAD + 2 NADH + Ferredoxin (oxidized form 4:2) | cytosol | - | WP_092895695.1 and WP_092895697.1 | -
SUCD3: Succinate dehydrogenase cytochrome b | FADH2 + Ubiquinone → FAD + Ubiquinol | cytosol | - | WP_092896791.1 | -

Genes: WP_092894812.1, WP_092895695.1, WP_092895697.1, WP_092896791.1